Glyma.07G271900 targets
Glycine max, PlantRegMap

Method: promoter motif matches that lie in conserved elements or pass the FunTFBS conservation filter

Targets with a functional binding site (FunTFBS) (29):
Glyma.02G038600 Glyma.02G063500 Glyma.02G180400 Glyma.03G149200 Glyma.03G230100 Glyma.04G235700 Glyma.05G007700 Glyma.06G082800 Glyma.07G045700 Glyma.07G242700 Glyma.08G030500 Glyma.08G151100 Glyma.08G153900 Glyma.08G168700 Glyma.09G016200 Glyma.09G106400 Glyma.09G247600 Glyma.11G011500 Glyma.12G034000 Glyma.13G160100 Glyma.15G122200 Glyma.15G252500 Glyma.15G258500 Glyma.17G024100 Glyma.17G102400
Glyma.18G089700 Glyma.19G008100 Glyma.19G121300 Glyma.U008700

Targets with a motif in a conserved element (107):
Glyma.07G229700, Glyma.09G244100, Glyma.20G094700, Glyma.05G046000, Glyma.19G185000, Glyma.14G179400, Glyma.10G017000, Glyma.14G153500, Glyma.11G235100, Glyma.07G232300, Glyma.09G142300, Glyma.08G061000, Glyma.11G111400, Glyma.17G094600, Glyma.08G201700, Glyma.20G211800, Glyma.16G093100, Glyma.16G099500, Glyma.17G157600, Glyma.07G159400, Glyma.03G247400, Glyma.14G203100, Glyma.04G095100, Glyma.04G214000, Glyma.11G120200,
Glyma.11G240900, Glyma.11G032200, Glyma.09G002500, Glyma.08G256400, Glyma.08G069700, Glyma.07G022000, Glyma.07G111800, Glyma.10G042200, Glyma.18G284400, Glyma.18G192200, Glyma.07G237500, Glyma.08G088700, Glyma.18G280700, Glyma.10G175600, Glyma.15G146800, Glyma.08G210700, Glyma.06G056800, Glyma.03G162000, Glyma.16G132300, Glyma.12G118800, Glyma.10G061400, Glyma.07G038000, Glyma.12G004600, Glyma.08G018300, Glyma.11G111100,
Glyma.05G211900, Glyma.04G039800, Glyma.03G239600, Glyma.15G163800, Glyma.01G136800, Glyma.11G222600, Glyma.05G155300, Glyma.13G257400, Glyma.05G128200, Glyma.11G083700, Glyma.15G099600, Glyma.12G161600, Glyma.16G007200, Glyma.16G080000, Glyma.14G170400, Glyma.01G018000, Glyma.17G022600, Glyma.19G063900, Glyma.07G097100, Glyma.08G219000, Glyma.15G056700, Glyma.02G235200, Glyma.03G094100, Glyma.01G140000, Glyma.07G022800,
Glyma.06G287200, Glyma.02G016400, Glyma.07G083600, Glyma.20G214900, Glyma.19G005600, Glyma.18G035000, Glyma.15G265200, Glyma.07G032000, Glyma.09G285100, Glyma.18G006200, Glyma.06G233500, Glyma.07G016300, Glyma.06G148600, Glyma.17G023600, Glyma.15G091600, Glyma.11G045100, Glyma.18G075600, Glyma.08G050300, Glyma.12G012300, Glyma.15G026900, Glyma.02G157400, Glyma.15G225500, Glyma.06G065300, Glyma.08G367900, Glyma.18G151900,
Glyma.10G286000, Glyma.19G263100, Glyma.04G022800, Glyma.13G185600, Glyma.07G181100, Glyma.09G205000, Glyma.07G023400
